Organism: Magnolia biondii
Source: MapMan bin assignment (PLAZA 5.0)

Subgroup 1 (1):
MBI13_g05159_MAGBIO

Subgroup 2 (7):
MBI07_g27810_MAGBIO, MBI16_g26180_MAGBIO, MBI07_g46197_MAGBIO, MBI07_g27812_MAGBIO, MBI11_g07448_MAGBIO, MBI10_g41072_MAGBIO, MBI07_g31943_MAGBIO

Subgroup 3 (5):
MBI03_g13482_MAGBIO MBI13_g09082_MAGBIO MBI13_g09083_MAGBIO MBI13_g09085_MAGBIO MBI13_g39455_MAGBIO

Subgroup 4 (1):
MBI03_g28294_MAGBIO

MapMan bin: Lipid metabolism > lipid degradation > triacylglycerol lipase activities > diacyl-/triacylglycerol lipase activities
Identifier: 5.7.1.2
Parent bin: Lipid metabolism > lipid degradation > triacylglycerol lipase activities
Child terms with annotated genes: Lipid metabolism > lipid degradation > triacylglycerol lipase activities > diacyl-/triacylglycerol lipase activities > lipase (Patatin/SDP) (1); Lipid metabolism > lipid degradation > triacylglycerol lipase activities > diacyl-/triacylglycerol lipase activities > lipase (LIP) (7); Lipid metabolism > lipid degradation > triacylglycerol lipase activities > diacyl-/triacylglycerol lipase activities > lipase (OBL) (5); Lipid metabolism > lipid degradation > triacylglycerol lipase activities > diacyl-/triacylglycerol lipase activities > lipase (ATGL) (1)
